# Cellular respiration > tricarboxylic acid cycle > succinate dehydrogenase complex > assembly > assembly factor (SDHAF4)

Organism: Sequoiadendron giganteum
Source: MapMan bin assignment (PLAZA 5.0)

Genes assigned to this bin (1):
- SEGI_38766

Identifier: 2.3.6.2.2
Parent bin: Cellular respiration > tricarboxylic acid cycle > succinate dehydrogenase complex > assembly
